Organism: Azonexus fungiphilus. Proteins placed by automatic annotation (unreviewed entries).

Member: phosphatidylglycerol--prolipoprotein diacylglyceryl transferase (EC 2.5.1.145). Genes: lgt (DFR40_1739, A0A495WBY3)
  L-cysteinyl-[prolipoprotein] + a 1,2-diacyl-sn-glycero-3-phospho-(1'-sn-glycerol) = an S-1,2-diacyl-sn-glyceryl-L-cysteinyl-[prolipoprotein] + sn-glycerol 1-phosphate + H(+) [RHEA:56712]

Pathway: lipoprotein biosynthesis (diacylglyceryl transfer) (protein modification) in Azonexus fungiphilus.
